Gut microbiome atlas model msp_0617, a genome-scale metabolic model of unclassified Sutterellaceae (metagenomic species pangenome msp_0617): subsystems with one or two reactions
The model file names no subsystems; reactions are grouped by the subsystem or pathway that their identifiers have in BiGG, VMH, KEGG or MetaCyc, so a group may be only a fragment of its pathway.

(aminomethyl)phosphonate degradation
- H2O + PPi => 2 Phosphate + 2 H+ in the cytosol. Pyrophosphate phosphohydrolase (EC 3.6.1.1), no gene assigned.

pyruvate fermentation to acetate and lactate I
- NAD + CoA + Pyruvate => NADH + CO2 + Acetyl-CoA in the cytosol. pyruvate:NAD+ 2-oxidoreductase (CoA-acetylating) (EC 1.2.4.1, 1.8.1.4, 2.3.1.12, 1.2.1.51), no gene assigned.

superoxide radicals degradation
- 2 O2- => O2 + H2O2 in the cytosol. Superoxide:superoxide oxidoreductase (EC 1.15.1.1), no gene assigned.

glucose and glucose-1-phosphate degradation
- H2O + Glucose-1-phosphate => Phosphate + D-Glucose + H+ in the cytosol. D-Glucose-1-phosphate phosphohydrolase (EC 3.1.3.10), no gene assigned.

D-Alanine metabolism
- L-Alanine <=> D-Alanine in the cytosol. L-Alanine racemase (EC 5.1.1.1), no gene assigned.
- ATP + 2 D-Alanine => ADP + Phosphate + H+ + Ala-Ala in the cytosol. D-AlanineD-Alanine ligase (ADP-forming) (EC 6.3.2.4), no gene assigned.

superpathway of chorismate metabolism
- H2O + GTP => Formate + H+ + 7,8-Dihydroneopterin 3'-triphosphate in the cytosol. GTP 7,8-8,9-dihydrolase (EC 3.5.4.16), no gene assigned.

beta-alanine biosynthesis II
- ATP + CoA + H+ + Propionate => PPi + AMP + Propionyl-CoA in the cytosol. Propanoate:CoA ligase (AMP-forming) (EC 6.2.1.17, 6.2.1.1), no gene assigned.

Carbon fixation in photosynthetic organisms
- D-fructose-6-phosphate + Glyceraldehyde3-phosphate <=> D-Xylulose5-phosphate + D-Erythrose4-phosphate in the cytosol. D-Fructose 6-phosphate:D-glyceraldehyde-3-phosphate glycolaldehyde (EC 2.2.1.1), no gene assigned.
- Sedoheptulose 1,7-bisphosphate <=> Glycerone-phosphate + D-Erythrose4-phosphate in the cytosol. Sedoheptulose 1,7-bisphosphate D-glyceraldehyde-3-phosphate-lyase (EC 4.1.2.13), no gene assigned.

Tyrosine metabolism
- H2O + 3-Fumarylpyruvate => Pyruvate + H+ + Fumarate in the cytosol. 3-Fumarylpyruvate acylhydrolase (EC 3.7.1.5), no gene assigned.

Inositol phosphate metabolism
- H2O + Inositol 1-phosphate => Phosphate + H+ + L-Inositol in the cytosol. myo-Inositol 1-phosphate phosphahydrolase (EC 3.1.3.25), no gene assigned.
- H2O + Inositol 4-phosphate => Phosphate + H+ + L-Inositol in the cytosol. myo-Inositol 4-phosphate phosphahydrolase (EC 3.1.3.25), no gene assigned.

Synthesis and degradation of ketone bodies
- HMG-CoA <=> Acetyl-CoA + Acetoacetate in the cytosol. (S)-3-Hydroxy-3-methylglutaryl-CoA acetoacetate-lyase (EC 4.1.3.4), no gene assigned.

Sphingolipid metabolism
- H2O + Glucocerebroside => D-Glucose + Ceramide in the cytosol. D-Glucosyl-N-acylsphingosine glucohydrolase (EC 3.2.1.45), no gene assigned.

superpathway of (Kdo)2-lipid A biosynthesis
- D-Arabinose5-phosphate <=> D-Ribulose5-phosphate in the cytosol. D-Arabinose-5-phosphate ketol-isomerase (EC 5.3.1.13), no gene assigned.

Retinol metabolism
- NADH + H+ + Retinal => NAD + Retinol in the cytosol. Retinol:NAD+ oxidoreductase (EC 1.1.1.105, 1.1.1.1), no gene assigned.
- NADPH + H+ + Retinal => NADP + Retinol in the cytosol. retinol: NADP+ oxidoreductase (EC 1.1.1.-, 1.1.1.300), no gene assigned.

L-lysine biosynthesis I
- Pyruvate + L-Aspartate4-semialdehyde => 2 H2O + H+ + Dihydrodipicolinate in the cytosol. L-Aspartate-4-semialdehyde hydro-lyase (adding pyruvate and (EC 4.2.1.52), no gene assigned.

superpathway of pentose and pentitol degradation
- D-Arabinonate => H2O + 2-Dehydro-3-deoxy-D-xylonate in the cytosol. D-Arabinonate hydro-lyase (EC 4.2.1.5), no gene assigned.

L-cysteine degradation III
- HCN + Mercaptopyruvate <=> Pyruvate + H+ + Thiocyanate in the cytosol. 3-mercaptopyruvate:cyanide sulfurtransferase (EC 2.8.1.2), no gene assigned.

Lysine degradation
- H2O + NAD + 4-Trimethylammoniobutanal => NADH + 2 H+ + gamma-butyrobetaine in the cytosol. 4-Trimethylammoniobutanal:NAD+ 1-oxidoreductase (EC 1.2.1.3, 1.2.1.47), no gene assigned.

superpathway of seleno-compound metabolism
- O-Acetyl-L-serine + Selenide <=> Acetate + H+ + Selenocysteine in the cytosol. O3-Acetyl-L-serine acetate-lyase (adding hydrogen sulfide) (EC 2.5.1.47), no gene assigned.

arachidonate metabolites biosynthesis
- H2O + Leukotriene C4 <=> L-Glutamate + LTD4 in the cytosol. (5-Glutamyl)-peptide:amino-acid 5-glutamyltransferase (EC 2.3.2.2), no gene assigned.

4-hydroxymandelate degradation
- (S)-4-Hydroxymandelate <=> (R)-4-Hydroxymandelate in the cytosol. (S)-4-Hydroxymandelate racemase (EC 5.1.2.2), no gene assigned.

D-Arginine and D-ornithine metabolism
- H2O + NADP + 2,4-Diaminopentanoate <=> NADPH + NH3 + H+ + 2-Amino-4-oxopentanoate in the cytosol. D-threo-2,4-diaminopentanoate:NADP+ oxidoreductase(phosphorylating) (EC 1.2.1.12, 1.4.1.12), no gene assigned.

Selenocompound metabolism
- H2O + Selenocystathionine => NH3 + Pyruvate + Selenohomocysteine in the cytosol. Selenocystathionine L-homocysteine-lyase (deaminating) (EC 4.4.1.8), no gene assigned.
- 3 NADPH + 3 H+ + Selenite => 3 H2O + 3 NADP + Selenide in the cytosol. Hydrogen selenide:NADP+ oxidoreductase (EC 1.8.1.-), no gene assigned.

Aminobenzoate degradation
- NADPH + H+ + Chinone => NADP + Quinol in the cytosol. NADPH:p-benzoquinone oxidoreductase (EC 1.6.5.6, 1.6.5.2), no gene assigned.
- 2 H2O + Cyanobenzene <=> NH3 + Benzoate in the cytosol. Nitrile aminohydrolase (EC 3.5.5.1), no gene assigned.

unsaturated, even numbered fatty acid beta-oxidation
- H2O + Crotonyl-CoA <=> 3-Hydroxybutanoyl-CoA in the cytosol. rxn03874 (EC 4.2.1.17), no gene assigned.

Biosynthesis of ansamycins
- ribose-5-phosphate + Aminofructose 6-phosphate => Sedoheptulose7-phosphate + Iminoerythrose 4-phosphate in the cytosol. sedoheptulose-7-phosphate:D-glyceraldehyde-3-phosphate (EC 2.2.1.1), no gene assigned.

Biosynthesis of vancomycin group antibiotics
- FMN + (S)-4-Hydroxymandelate => FMNH2 + 4-Hydroxybenzoylformate in the cytosol. rxn04482, no gene assigned.

adenosylcobalamin biosynthesis II (aerobic)
- S-Adenosyl-homocysteine + H+ + Precorrin 2 => S-Adenosyl-L-methionine + Precorrin 1 in the cytosol. S-adenosyl-L-methionine:precorrin-1 C-methyltransferase (EC 2.1.1.107), no gene assigned.
- S-Adenosyl-homocysteine + H+ + Precorrin 1 => S-Adenosyl-L-methionine + UroporphyrinogenIII in the cytosol. S-adenosyl-L-methionine:uroporphyrinogen-III C-methyltransferase (EC 2.1.1.107), no gene assigned.

glycine betaine biosynthesis IV (from glycine)
- S-Adenosyl-L-methionine + Sarcosine => S-Adenosyl-homocysteine + H+ + Dimethylglycine in the cytosol. S-adenosyl-L-methionine:sarcosine N-methyltransferase (EC 2.1.1.156, 2.1.1.157), no gene assigned.
- S-Adenosyl-homocysteine + H+ + BET => S-Adenosyl-L-methionine + Dimethylglycine in the cytosol. S-adenosyl-L-methionine:N,N-dimethylglycine N-methyltransferase (EC 2.1.1.157), no gene assigned.

tetrahydropteridine recycling
- NAD + Tetrahydropteridine => NADH + H+ + Dihydropteridine in the cytosol. 5,6,7,8-tetrahydropteridine:NADH+ oxidoreductase (EC 1.5.1.34), no gene assigned.
- NADP + Tetrahydropteridine => NADPH + H+ + Dihydropteridine in the cytosol. 5,6,7,8-tetrahydropteridine:NADPH+ oxidoreductase (EC 1.5.1.34), no gene assigned.

long-chain fatty acid activation
- ATP + CoA + H+ + Myristic acid => PPi + AMP + Myristoyl-CoA in the cytosol. fatty-acid--CoA ligase (tetradecanoate) (EC 6.2.1.3), no gene assigned.

N-Glycan biosynthesis
- GDP-mannose + Dolichyl phosphate <=> GDP + Dolichyl phosphate D-mannose in the cytosol. GDPmannose:dolichyl-phosphate O-beta-D-mannosyltransferase (EC 2.4.1.83), no gene assigned.

S-adenosyl-L-methionine cycle I
- S-Ribosylhomocysteine => Homocysteine + 4-5-dihydroxy-2-3-pentanedione in the cytosol. S-(5-deoxy-D-ribos-5-yl)-L-homocysteine homocysteine-lyase (EC 4.4.1.21), no gene assigned.

Ether lipid metabolism
- Acyl-CoA + 1-Alkyl-sn-glycero-3-phosphate => CoA + 2-Acyl-1-alkyl-sn-glycero-3-phosphate in the cytosol. Acetyl-CoA:1-alkyl-sn-glycero-3-phosphate 2-O-acetyltransferase (EC 2.3.1.51), no gene assigned.
- H2O + H+ + Plasmenylethanolamine => Aminoethanol + 2-Acyl-1-(1-alkenyl)-sn-glycero-3-phosphate in the cytosol. rxn07262 (EC 3.1.4.4), no gene assigned.

Glycosphingolipid biosynthesis - ganglio series
- H2O + GM2 => N-Acetyl-D-chondrosamine + GM3 in the cytosol. N-Acetyl-D-galactosaminyl-(N-acetylneuraminyl)-D-galactosyl-D- (EC 3.2.1.52), no gene assigned.

Penicillin and cephalosporin biosynthesis
- H2O + Penam => H+ + Penicilloic acid in the cytosol. Penicillin hydrolase (EC 3.5.2.6), no gene assigned.

patulin biosynthesis
- NADPH + Acetyl-CoA + 3 H+ + 3 Malonyl-CoA => H2O + NADP + 4 CoA + 3 CO2 + 6-Methylsalicylate in the cytosol. acyl-CoA:malonyl-CoA C-acyltransferase (decarboxylating, (EC 2.3.1.165), no gene assigned.

UREA CYCLE
- 2 ATP + NH3 + H2CO3 => 2 ADP + Phosphate + H+ + Carbamoylphosphate in the cytosol. rxn07456 (EC 6.3.5.5), no gene assigned.

Biosynthesis of unsaturated fatty acids
- NADPH + H+ + 3-Oxostearoyl-CoA => NADP + 3-Hydroxystearoyl-CoA in the cytosol. rxn07573 (EC 1.1.1.-), no gene assigned.

Styrene degradation
- NH3 + PACT => 2 H2O + H+ + Benzyl cyanide in the cytosol. phenylacetonitrile aminohydrolase (EC 3.5.5.1), no gene assigned.

Geraniol degradation
- H2O + (2E)-5-Methylhexa-2,4-dienoyl-CoA => 3-Hydroxy-5-methylhex-4-enoyl-CoA in the cytosol. 3-hydroxy-5-methylhex-4-enoyl-CoA hydro-lyase (EC 4.2.1.17), no gene assigned.

enterobacterial common antigen biosynthesis
- UDP-N-acetylglucosamine + Undecaprenylphosphate <=> UMP + Undecaprenyl diphospho N-acetyl-glucosamine in the cytosol. UDP-N-acetylglucosamine:undecaprenylphosphate N-acetylglucosamine -1-phosphate transferase (EC 2.7.8.33), no gene assigned.

superpathway of fatty acid biosynthesis II (plant)
- NADH + H+ + (2E)-Hexadecenoyl-[acp] => NAD + Palmitoyl-ACP in the cytosol. enoyl-[acyl-carrier-protein] reductase (NADH) (n-C16:0) (EC 1.3.1.9), no gene assigned.

palmitate biosynthesis I (animals and fungi)
- NADPH + H+ + (2E)-Hexadecenoyl-[acp] => NADP + Palmitoyl-ACP in the cytosol. enoyl-[acyl-carrier-protein] reductase (NADPH) (n-C16:0) (EC 1.3.1.10), no gene assigned.

superpathway of branched chain amino acid biosynthesis
- NADPH + H+ + 2-Aceto-2-hydroxybutanoate => NADP + 2,3-Dihydroxy-3-methylvalerate in the cytosol. ketol-acid reductoisomerase (2-Acetolactate) (EC 1.1.1.86), no gene assigned.

superpathway of methylglyoxal degradation
- D-Lactate + Ubiquinone-8 => Pyruvate + Ubiquinol-8 in the cytosol. D-lactate dehydrogenase (EC 1.1.2.4), no gene assigned.

superpathway of phospholipid biosynthesis I (bacteria)
- Glycerol-3-phosphate + strcoa => CoA + 1-octadecanoyl-sn-glycerol 3-phosphate in the cytosol. stearoyl-glycerol-3-phosphate O-acyltransferase (EC 2.3.1.15), no gene assigned.

Drug metabolism - cytochrome P450
- GSH + Aldophosphamide <=> H2O + 4-Glutathionyl cyclophosphamide in the cytosol. aldophosphamide:glutathione R-transferase (EC 2.5.1.18), no gene assigned.

Fluorobenzoate degradation
- GSH + R-CN <=> H+ + HCN + R-S-Glutathione in the cytosol. Glutathione S-transferase (EC 2.5.1.18), no gene assigned.

ketogluconate metabolism
- NADP + L-Sorbosonate <=> NADPH + H+ + 2,5-diketo-D-gluconate in the cytosol. 2-dehydro-L-idonate:NADP+ 5-oxidoreductase (EC 1.1.1.274), no gene assigned.

ATP biosynthesis
- ADP [cytosol] + Phosphate [cytosol] + 4 H+ [extracellularC] => H2O [cytosol] + ATP [cytosol] + 3 H+ [cytosol]. ATP synthase (four protons for one ATP) (periplasm) (EC 3.6.3.14, 7.1.2.2), no gene assigned.

L-leucine degradation I
- ADP + Phosphate + Isovaleryl-CoA => ATP + CoA + Isovaleric acid in the cytosol. 4-Methyl-2-oxopentanoate:NAD+ oxidoreductase (EC 1.2.1.25), no gene assigned.